One subsystem of AGORA2 Bacteroides uniformis ERR2230143, a genome-scale metabolic model of Bacteroides uniformis ERR2230143, version 2.01: 7 reactions and 11 genes.

reaction | equation | compartment | EC | gene rule | PMID
glutamate racemase | D-Glutamate <-> L-glutamate | cytosol | 5.1.1.3 | ERR2230143.contigs.RAST.CDS.4239 | -
Glutamine Synthetase | ATP + L-glutamate + Ammonium -> ADP + L-glutamine + proton + hydrogenphosphate | cytosol | 6.3.1.2 | (ERR2230143.contigs.RAST.CDS.971 or ERR2230143.contigs.RAST.CDS.3295) or ERR2230143.contigs.RAST.CDS.2653 | -
glutaminase | L-glutamine + Water -> L-glutamate + Ammonium | cytosol | 1.4.1.13, 1.4.7.1, 3.5.1.2, 3.5.1.38, 4.3.3.6, 6.3.4.2, 6.3.5.2, 6.3.5.4, 6.3.5.5 | ERR2230143.contigs.RAST.CDS.771 or ERR2230143.contigs.RAST.CDS.2453 | -
Glutamate Decarboxylase | L-glutamate + proton -> 4-Aminobutanoate + Carbon dioxide | cytosol | 4.1.1.15 | ERR2230143.contigs.RAST.CDS.772 | -
glutamate dehydrogenase (NAD) | L-glutamate + Water + Nicotinamide adenine dinucleotide -> 2-Oxoglutarate + proton + Nicotinamide adenine dinucleotide - reduced + Ammonium | cytosol | 1.4.1.4 | ERR2230143.contigs.RAST.CDS.3332 or ERR2230143.contigs.RAST.CDS.3351 | -
glutamate dehydrogenase (NADP) | L-glutamate + Water + Nicotinamide adenine dinucleotide phosphate <-> 2-Oxoglutarate + proton + Nicotinamide adenine dinucleotide phosphate - reduced + Ammonium | cytosol | 1.4.1.4 | ERR2230143.contigs.RAST.CDS.3332 | -
L-Glutamate:NADP+ oxidoreductase (transaminating) | 2 L-glutamate + Nicotinamide adenine dinucleotide phosphate <-> 2-Oxoglutarate + L-glutamine + proton + Nicotinamide adenine dinucleotide phosphate - reduced | cytosol | 1.4.1.13 | ERR2230143.contigs.RAST.CDS.2985 and ERR2230143.contigs.RAST.CDS.2986 | -

Subsystem: Glutamate metabolism